Siroheme biosynthesis in Saccharopolyspora gloriosae

Class: Porphyrin-containing compound metabolism. Proteins placed by automatic annotation (unreviewed entries).

Sub-pathway: sirohydrochlorin from precorrin-2
Step 1 of 1: precorrin-2 dehydrogenase (EC 1.3.1.76). Genes: BJ969_004416 (A0A840NLX3)
  precorrin-2 + NAD(+) = sirohydrochlorin + NADH + 2 H(+) [RHEA:15613]
